# Mismatch repair - Condylostylus longicornis
KEGG pathway clon03430
Organism: Condylostylus longicornis (Eukaryotes > Animals > Insects > Diptera)
Projected from a reference pathway through KEGG orthologs, so not all of it need apply to this organism.
Class: Genetic Information Processing > Replication and repair

Genes:
  mtSSB (129608048): single-stranded DNA-binding protein, mitochondrial [K03111]
  Pms2 (129613278): mismatch repair endonuclease PMS2 [K10858]
  Mlh1 (129611605): DNA mismatch repair protein Mlh1 [K08734]
  129617200: DNA mismatch repair protein Mlh1-like [K08734]
  Msh6 (129606798): probable DNA mismatch repair protein Msh6 [K08737]
  spel1 (129610658): DNA mismatch repair protein spellchecker 1 [K08735]
  Gnf1 (129614024): replication factor C subunit 1 [K10754]
  129609915: replication factor C subunit 4 isoform X1 [K10755]
  RfC4 (129613862): replication factor C subunit 2 [K10755]
  RfC38 (129613120): replication factor C subunit 3 [K10756]
  RfC3 (129616002): replication factor C subunit 5 isoform X1 [K10756]
  PCNA (129615758): proliferating cell nuclear antigen [K04802]
  tos (129612438): exonuclease 1 [K10746; EC 3.1.-.-]
  129618585: replication protein A 70 kDa DNA-binding subunit-like [K07466]
  129615418: replication protein A 70 kDa DNA-binding subunit-like [K07466]
  RPA2 (129608824): replication protein A 32 kDa subunit [K10739]
  RPA3 (129615229): uncharacterized protein LOC129615229 isoform X1 [K10740]
  PolD1 (129607273): DNA polymerase delta catalytic subunit [K02327; EC 2.7.7.7]
  PolD2 (129606102): DNA polymerase delta subunit 2 [K02328]
